Glycine cleavage in Roseivivax marinus TCYB24

Genome GCF_022410435.1 (Alphaproteobacteria); 5 of 5 orthologous groups present.

- GcvP1, Glycine cleavage system protein P (pyridoxal-binding), N-terminal domain (COG0403; EC 1.4.4.2): LVO79_RS01395 (WP_240093114.1, 951 aa)
- GcvP2, Glycine cleavage system protein P (pyridoxal-binding), C-terminal domain (COG1003; EC 1.4.4.2): LVO79_RS01395 (WP_240093114.1, 951 aa)
- GcvT, Glycine cleavage system protein T (aminomethyltransferase) (COG0404; EC 2.1.2.10): LVO79_RS07985 (WP_240093925.1, 1002 aa), LVO79_RS11265 (WP_240092095.1, 381 aa), LVO79_RS13600 (WP_240092399.1, 835 aa)
- GcvH, Glycine cleavage system protein H (lipoate-binding) (COG0509): LVO79_RS01390 (WP_043842930.1, 120 aa)
- Lpd, Dihydrolipoyl dehydrogenase (COG1249; EC 1.8.1.4): LVO79_RS00300 (WP_112324821.1, 602 aa), LVO79_RS00995 (WP_240093071.1, 462 aa), LVO79_RS11855 (WP_240092170.1, 498 aa), LVO79_RS14590 (WP_240092501.1, 473 aa), LVO79_RS21865 (WP_240094664.1, 471 aa), LVO79_RS21875 (WP_240094666.1, 448 aa)
